AGORA2 Veillonella atypica ACS 134 V Col7a: Reactions with no subsystem
Organism: Veillonella atypica ACS 134 V Col7a
13 reactions and 5 genes.

- ADP [cytosol] + 4 proton [periplasm] + hydrogenphosphate [cytosol] -> ATP [cytosol] + Water [cytosol] + 3 proton [cytosol]. ATP synthase (four protons for one ATP), periplasmatic, no gene assigned.
- 2 proton [cytosol] + 0.5 O2 [cytosol] + Ubiquinol-8 [cytosol] -> Water [cytosol] + 2 proton [periplasm] + Ubiquinone-8 [cytosol]. cytochrome oxidase bd (ubiquinol-8: 2 protons), periplasmatic, no gene assigned.
- 2 Fe2+ + proton + Nicotinamide adenine dinucleotide <-> 2 Fe3+ + Nicotinamide adenine dinucleotide - reduced in the cytosol. Fe2 NAD oxidoreductase, encoded by HMPREF9684_RS03375.
- 0.0079397 10-Formyltetrahydrofolate + 0.0079397 2-Demethylmenaquinone 8 + 0.0079397 5-Methyltetrahydrofolate + 0.0079397 acyl carrier protein + 0.0018061 Peptidoglycan polymer (n subunits) + 0.0079397 Adenosylcobalamin + 0.26756 L-alanine + 0.0079397 S-Adenosyl-L-methionine + 0.1934 L-arginine + 0.14833 L-asparagine + 0.14833 L-aspartate + 41.2914 ATP + 0.0079397 calcium(2+) + 0.0079397 Chloride + 0.0085871 cardiolipin (tetraoctadecanoyl, n-C18:0) + 0.0085871 cardiolipin (14-methyl-hexadecanoyl, anteiso-C17) + 0.0085871 cardiolipin (15-methyl-hexadecanoyl, iso-C17) + 0.0079397 Coenzyme A + 0.0079397 Co2+ + 0.025039 core oligosaccharide lipid A + 0.026124 CTP + 0.0079397 Cu2+ + 0.056954 L-cysteine + 0.016395 dATP + 0.010482 dCTP + 0.010482 dGTP + DNA replication + 0.016395 dTTP + 0.0079397 Flavin adenine dinucleotide oxidized + 0.0079397 Fe2+ + 0.0079397 Fe3+ + 0.261 L-glutamine + 0.261 L-glutamate + 0.40933 Glycine + 0.0079397 Reduced glutathione + 0.042403 GTP + 41.257 proton + 0.081948 L-histidine + 0.27043 L-isoleucine + 0.0079397 potassium + 0.02504 KDO(2)-lipid IV(A) with laurate + 0.34746 L-leucine + 0.3237 L-lysine + 0.1135 L-methionine + 0.0079397 magnesium + 0.0079397 Mn2+ + 0.0079397 Menaquinone 8 + 0.0079397 Nicotinamide adenine dinucleotide + 0.0079397 Nicotinamide adenine dinucleotide phosphate + 0.0085871 phosphatidylethanolamine (dioctadecanoyl, n-C18:0) + 0.0085871 Phosphatidylethanolamine (14-methyl-hexadecanoyl, anteiso-C17) + 0.0085871 Phosphatidylethanolamine (15-methyl-hexadecanoyl, iso-C17) + 0.0085871 Phosphatidylglycerol (dioctadecanoyl, n-C18:0) + 0.0085871 Phosphatidylglycerol (14-methyl-hexadecanoyl, anteiso-C17) + 0.0085871 Phosphatidylglycerol (15-methyl-hexadecanoyl, iso-C17) + 0.17619 L-phenylalanine + 0.0079397 Protoheme + 0.16103 L-proline + Protein biosynthesis + 0.0079397 Putrescine + 0.0079397 Pyridoxal 5-phosphate + 0.0079397 Ubiquinone-8 + 0.0079397 Riboflavin + RNA transcription + 0.21675 L-serine + 0.0079397 Siroheme + 0.0079397 sulfate + 0.0079397 Spermidine + 0.0079397 5,6,7,8-Tetrahydrofolate + 0.0079397 Thiamine diphosphate + 0.18684 L-threonine + 0.054496 L-tryptophan + 0.11104 L-tyrosine + 0.0018061 Undecaprenyl diphosphate + 0.028225 UTP + 0.30772 L-valine + 0.0079397 Zinc -> 0.0072242 Peptidoglycan polymer (n-1 subunits) + 41.257 ADP + 0.0079397 apoprotein + Produced biomass + 0.0079397 Cobinamide + 0.0079397 5,6-Dimethylbenzimidazole + 45.354 Water + 41.2491 hydrogenphosphate + 0.1849 Diphosphate in the cytosol. bio1, no gene assigned.
- proton + Nicotinamide adenine dinucleotide - reduced + Riboflavin -> Nicotinamide adenine dinucleotide + Reduced riboflavin in the cytosol. flavin reductase (NAD) (EC 1.5.1.36, 1.5.1.41), encoded by HMPREF9684_RS02755.
- Reduced ferredoxin -> Oxidized ferredoxin + Hydrogen in the cytosol. hydrogen:ferredoxin oxidoreductase (EC 1.12.7.2), no gene assigned.
- Hydrogen [cytosol] + 2 proton [cytosol] + Ubiquinone-8 [cytosol] -> 2 proton [periplasm] + Ubiquinol-8 [cytosol]. hydrogenase (ubiquinone-8: 2 protons), periplasmatic, no gene assigned.
- Hydrogen [cytosol] + 2 proton [cytosol] + Menaquinone 8 [cytosol] -> 2 proton [periplasm] + Menaquinol 8 [cytosol]. Hydrogenase (menaquinone8: 2 protons), periplasmatic, no gene assigned.
- 2 proton [cytosol] + Menaquinol 8 [cytosol] + 0.5 O2 [cytosol] -> Water [cytosol] + 2 proton [periplasm] + Menaquinone 8 [cytosol]. cytochrome oxidase bd (menaquinol-8: 2 protons), periplasmatic, no gene assigned.
- 2 proton [cytosol] + Menaquinol 8 [cytosol] + Nitrate [cytosol] -> Water [cytosol] + 2 proton [periplasm] + Menaquinone 8 [cytosol] + Nitrite [cytosol]. Nitrate reductase (Menaquinol-8), periplasmatic, no gene assigned.
- 2-Demethylmenaquinone 8 + Hydrogen -> 2-Demethylmenaquinol 8 in the cytosol. Hydrogenase (Demethylmenaquinone-8: 2 protons) (EC 1.12.99.6), encoded by HMPREF9684_RS05435 and HMPREF9684_RS05430.
- 2 proton [cytosol] + Nitrate [cytosol] + Ubiquinol-8 [cytosol] -> Water [cytosol] + 2 proton [periplasm] + Nitrite [cytosol] + Ubiquinone-8 [cytosol]. Nitrate reductase (Ubiquinol-8), periplasmatic, no gene assigned.
- Glycerol 3-phosphate + Chinone <-> Dihydroxyacetone phosphate + Hydroquinone in the cytosol. sn-glycerol 3-phosphate:quinone oxidoreductase, encoded by WP_005381339.1.

Genes: HMPREF9684_RS03375, HMPREF9684_RS02755, HMPREF9684_RS05435, HMPREF9684_RS05430, WP_005381339.1